DUMP biosynthesis in Raineya orbicola

Class: Pyrimidine metabolism. Proteins placed by automatic annotation (unreviewed entries).

Sub-pathway: dUMP from dCTP
Step 1 of 1: dCTP deaminase (dUMP-forming) (EC 3.5.4.30). Genes: dcd (Rain11_0305, A0A2N3IJS2)
  dCTP + 2 H2O = dUMP + NH4(+) + diphosphate [RHEA:19205]

Sub-pathway: dUMP from dCTP (dUTP route)
Step 2 of 2: dUTP diphosphatase (EC 3.6.1.23). Genes: dut (Rain11_0850, A0A2N3IIL6)
  dUTP + H2O = dUMP + diphosphate + H(+) [RHEA:10248]
